Citrate cycle (TCA cycle) in uncultured Gardnerella sp.
Subsystem of 293424.21 (emmamglass/bacterialvaginosis_interactions), a genome-scale metabolic model of uncultured Gardnerella sp.. It holds 3 reactions and 3 genes.
The model file names no subsystems; reactions are grouped by the subsystem or pathway that their identifiers have in BiGG, VMH, KEGG or MetaCyc, so a group may be only a fragment of its pathway.
Identifiers like lre:Lreu_1531 are KEGG genes, often of other species, which seem to stand in for this genome's matching genes.

1. Fumarate Hydratase, EC 4.2.1.2
   L-Malate <-> Fumarate + H2O  (cytosol)
   Genes: lre:Lreu_1531

2. Complex_II, EC 1.3.5.1
   Succinate + Q <-> QH2 + Fumarate  (cytosol)
   Genes: lrt:LRI_0435 or pao:Pat9b_1582

3. Acetyl-Coa:Oxaloacetate C-Acetyltransferase [(Pro-S)-Carboxymethyl-Forming, Adp-Phosphorylating], EC 2.3.3.8
   ATP + CoA + Citrate <-> ADP + Phosphate + Acetyl-CoA + Oxaloacetate  (cytosol)